A KEGG organism pathway
Organism: Sporosarcina sp. P33 (Prokaryotes > Bacteria > Bacilli > Sporosarcina)
Derived from the reference map by orthology, which does not show that the pathway is active here.

Reaction sequence 1
Step 1: Cob(II)yrinate a,c diamide => Adenosyl cobyrinate a,c diamide. 2 ATP + 2 Cob(II)yrinate a,c diamide + [Reduced NADPH---hemoprotein reductase] <=> 2 Triphosphate + 2 Adenosyl cobyrinate a,c diamide + [Oxidized NADPH---hemoprotein reductase] (R12184, EC 2.5.1.17). Catalysed by cob(I)alamin adenosyltransferase: SporoP33_11320; cob(I)alamin adenosyltransferase: SporoP33_07675.
Step 2: Adenosyl cobyrinate a,c diamide => Adenosyl cobyrinate hexaamide. Adenosyl cobyrinate a,c diamide + 4 L-Glutamine + 4 ATP + 4 H2O <=> Adenosyl cobyrinate hexaamide + 4 L-Glutamate + 4 Orthophosphate + 4 ADP (R05225, EC 6.3.5.10). Catalysed by adenosylcobyric acid synthase: SporoP33_07670, SporoP33_11300.
Step 3: Adenosyl cobyrinate hexaamide => Adenosyl cobinamide. ATP + Adenosyl cobyrinate hexaamide + (R)-1-Aminopropan-2-ol <=> ADP + Orthophosphate + Adenosyl cobinamide (R07302, EC 6.3.1.10). Catalysed by adenosylcobinamide-phosphate synthase: SporoP33_11285.
Step 4: Adenosyl cobinamide => Adenosyl cobinamide phosphate. Adenosyl cobinamide + ATP <=> Adenosyl cobinamide phosphate + ADP (R05221, EC 2.7.1.156). Catalysed by adenosylcobinamide kinase / adenosylcobinamide-phosphate guanylyltransferase: SporoP33_11295, SporoP33_11315. Alternatively: Adenosyl cobinamide + GTP <=> Adenosyl cobinamide phosphate + GDP (R06558, EC 2.7.1.156). Catalysed by adenosylcobinamide kinase / adenosylcobinamide-phosphate guanylyltransferase: SporoP33_11295, SporoP33_11315.
* Alternative to steps 3-4: Adenosyl cobyrinate hexaamide => Adenosyl cobinamide phosphate. Adenosyl cobyrinate hexaamide + D-1-Aminopropan-2-ol O-phosphate + ATP <=> Adenosyl cobinamide phosphate + ADP + Orthophosphate (R06529, EC 6.3.1.10). Catalysed by adenosylcobinamide-phosphate synthase: SporoP33_11285.
Step 5: Adenosyl cobinamide phosphate => Adenosine-GDP-cobinamide. Adenosyl cobinamide phosphate + GTP <=> Adenosine-GDP-cobinamide + Diphosphate (R05222, EC 2.7.7.62). Catalysed by adenosylcobinamide kinase / adenosylcobinamide-phosphate guanylyltransferase: SporoP33_11295, SporoP33_11315.
Step 6: New starting compound: Dimethylbenzimidazole => N1-(5-Phospho-alpha-D-ribosyl)-5,6-dimethylbenzimidazole. Nicotinate D-ribonucleotide + Dimethylbenzimidazole <=> Nicotinate + N1-(5-Phospho-alpha-D-ribosyl)-5,6-dimethylbenzimidazole + H+ (R04148, EC 2.4.2.21). Catalysed by nicotinate-nucleotide--dimethylbenzimidazole phosphoribosyltransferase: SporoP33_03185.
Step 7: N1-(5-Phospho-alpha-D-ribosyl)-5,6-dimethylbenzimidazole => alpha-Ribazole. N1-(5-Phospho-alpha-D-ribosyl)-5,6-dimethylbenzimidazole + H2O <=> alpha-Ribazole + Orthophosphate (R04594, EC 3.1.3.73). Catalysed by alpha-ribazole phosphatase: SporoP33_11310.
Step 8: Adenosine-GDP-cobinamide + alpha-Ribazole => Cobamide coenzyme. Cobamide coenzyme + GMP <=> Adenosine-GDP-cobinamide + alpha-Ribazole (R05223, EC 2.7.8.26). Catalysed by adenosylcobinamide-GDP ribazoletransferase: SporoP33_11305.

Reaction sequence 2
Step 1: L-Glutamyl-tRNA(Glu) => (S)-4-Amino-5-oxopentanoate. L-Glutamyl-tRNA(Glu) + NADPH + H+ <=> (S)-4-Amino-5-oxopentanoate + tRNA(Glu) + NADP+ (R04109, EC 1.2.1.70). Catalysed by glutamyl-tRNA reductase: SporoP33_01685.
Step 2: (S)-4-Amino-5-oxopentanoate => 5-Aminolevulinate. 5-Aminolevulinate <=> (S)-4-Amino-5-oxopentanoate (R02272, EC 5.4.3.8). Catalysed by glutamate-1-semialdehyde 2,1-aminomutase: SporoP33_01660, SporoP33_05255.
Step 3: 5-Aminolevulinate => Porphobilinogen. 2 5-Aminolevulinate <=> Porphobilinogen + 2 H2O (R00036, EC 4.2.1.24). Catalysed by porphobilinogen synthase: SporoP33_01665.
Step 4: Porphobilinogen => Hydroxymethylbilane. 4 Porphobilinogen + H2O <=> Hydroxymethylbilane + 4 Ammonia (R00084, EC 2.5.1.61). Catalysed by hydroxymethylbilane synthase: SporoP33_01675.
Step 5: Hydroxymethylbilane => Uroporphyrinogen III. Hydroxymethylbilane <=> Uroporphyrinogen III + H2O (R03165, EC 4.2.1.75). Catalysed by uroporphyrinogen-III synthase: SporoP33_01670.
Step 6: Uroporphyrinogen III => Coproporphyrinogen III. Uroporphyrinogen III <=> Coproporphyrinogen III + 4 CO2 (R03197, EC 4.1.1.37). Catalysed by uroporphyrinogen decarboxylase: SporoP33_12725.
Step 7: Coproporphyrinogen III => Coproporphyrin III. Coproporphyrinogen III + 3 Oxygen <=> Coproporphyrin III + 3 Hydrogen peroxide (R04178, EC 1.3.3.15). Catalysed by protoporphyrinogen/coproporphyrinogen III oxidase: SporoP33_12735.
Step 8: Coproporphyrin III => Fe-coproporphyrin III. Fe-coproporphyrin III + 2 H+ <=> Coproporphyrin III + Fe2+ (R11329, EC 4.99.1.9). Catalysed by protoporphyrin/coproporphyrin ferrochelatase: SporoP33_12730.
Step 9: Fe-coproporphyrin III => Heme. Fe-coproporphyrin III + 2 Hydrogen peroxide <=> Heme + 2 CO2 + 4 H2O (R11522, EC 1.3.98.5). Catalysed by hydrogen peroxide-dependent heme synthase: SporoP33_11210.

Reaction sequence 3
Step 1: L-Glutamyl-tRNA(Glu) => (S)-4-Amino-5-oxopentanoate. Reaction R04109 (SporoP33_01685), as in step 1 of reaction sequence 2.
Step 2: (S)-4-Amino-5-oxopentanoate => 5-Aminolevulinate. Reaction R02272 (SporoP33_01660, SporoP33_05255), as in step 2 of reaction sequence 2.
Step 3: 5-Aminolevulinate => Porphobilinogen. Reaction R00036 (SporoP33_01665), as in step 3 of reaction sequence 2.
Step 4: Porphobilinogen => Hydroxymethylbilane. Reaction R00084 (SporoP33_01675), as in step 4 of reaction sequence 2.
Step 5: Hydroxymethylbilane => Uroporphyrinogen III. Reaction R03165 (SporoP33_01670), as in step 5 of reaction sequence 2.
Step 6: Uroporphyrinogen III => Precorrin 2. 2 S-Adenosyl-L-methionine + Uroporphyrinogen III <=> 2 S-Adenosyl-L-homocysteine + Precorrin 2 (R03194, EC 2.1.1.107). Catalysed by uroporphyrin-III C-methyltransferase: SporoP33_05435, SporoP33_07685.
Step 7: Precorrin 2 => Sirohydrochlorin. Precorrin 2 + NAD+ <=> Sirohydrochlorin + NADH + H+ (R03947, EC 1.3.1.76). Catalysed by precorrin-2 dehydrogenase: SporoP33_05445, SporoP33_07690.
Step 8: Sirohydrochlorin => Siroheme. Siroheme + 2 H+ <=> Fe2+ + Sirohydrochlorin (R02864, EC 4.99.1.4). Catalysed by sirohydrochlorin ferrochelatase: SporoP33_05440.

Reaction sequence 4
Step 1: Uroporphyrinogen III => Precorrin 2. Reaction R03194 (SporoP33_05435, SporoP33_07685), as in step 6 of reaction sequence 3.
Step 2: Precorrin 2 => Sirohydrochlorin. Reaction R03947 (SporoP33_05445, SporoP33_07690), as in step 7 of reaction sequence 3.
Step 3: Sirohydrochlorin => Cobalt-sirohydrochlorin. Sirohydrochlorin + Cobalt ion <=> Cobalt-sirohydrochlorin + 2 H+ (R05807, EC 4.99.1.3). Catalysed by sirohydrochlorin cobaltochelatase: SporoP33_07645.
Step 4: Cobalt-sirohydrochlorin => Cobalt-factor III. Cobalt-sirohydrochlorin + S-Adenosyl-L-methionine <=> Cobalt-factor III + S-Adenosyl-L-homocysteine (R05808, EC 2.1.1.151). Catalysed by precorrin-2/cobalt-factor-2 C20-methyltransferase: SporoP33_07710.
Step 5: Cobalt-factor III => Cobalt-precorrin 4. S-Adenosyl-L-methionine + Cobalt-factor III + Reduced acceptor <=> S-Adenosyl-L-homocysteine + Cobalt-precorrin 4 + Acceptor (R11580, EC 2.1.1.272). Catalysed by cobalt-factor III methyltransferase: SporoP33_07735.
Step 6: Cobalt-precorrin 4 => Cobalt-precorrin 5A. Cobalt-precorrin 4 + S-Adenosyl-L-methionine <=> Cobalt-precorrin 5A + S-Adenosyl-L-homocysteine (R05810, EC 2.1.1.271). Catalysed by precorrin-4/cobalt-precorrin-4 C11-methyltransferase: SporoP33_07705.
Step 7: Cobalt-precorrin 5A => Cobalt-precorrin 5B. Cobalt-precorrin 5A + H2O <=> Cobalt-precorrin 5B + Acetaldehyde (R07772, EC 3.7.1.12). Catalysed by cobalt-precorrin 5A hydrolase: SporoP33_07700.
Step 8: Cobalt-precorrin 5B => Cobalt-precorrin 6. Cobalt-precorrin 5B + S-Adenosyl-L-methionine <=> Cobalt-precorrin 6 + S-Adenosyl-L-homocysteine (R07773, EC 2.1.1.195). Catalysed by cobalt-precorrin-5B (C1)-methyltransferase: SporoP33_07720.
Step 9: Cobalt-precorrin 6 => Cobalt-dihydro-precorrin 6. Cobalt-precorrin 6 + NADH + H+ <=> Cobalt-dihydro-precorrin 6 + NAD+ (R05812, EC 1.3.1.106). Catalysed by precorrin-6A/cobalt-precorrin-6A reductase: SporoP33_07730.
Step 10: Cobalt-dihydro-precorrin 6 => Cobalt-precorrin 7. Cobalt-dihydro-precorrin 6 + S-Adenosyl-L-methionine <=> Cobalt-precorrin 7 + S-Adenosyl-L-homocysteine + CO2 (R07774, EC 2.1.1.196). Catalysed by precorrin-6B C5,15-methyltransferase / cobalt-precorrin-6B C5,C15-methyltransferase: SporoP33_07715.
Step 11: Cobalt-precorrin 7 => Cobalt-precorrin 8. Cobalt-precorrin 7 + S-Adenosyl-L-methionine <=> Cobalt-precorrin 8 + S-Adenosyl-L-homocysteine (R07775, EC 2.1.1.289). Catalysed by precorrin-6B C5,15-methyltransferase / cobalt-precorrin-6B C5,C15-methyltransferase: SporoP33_07715.
Step 12: Cobalt-precorrin 8 <=> Cobyrinate (R05814, EC 5.4.99.60). Catalysed by precorrin-8X/cobalt-precorrin-8 methylmutase: SporoP33_07725.
Step 13: Cobyrinate => Cob(II)yrinate a,c diamide. Cobyrinate + 2 L-Glutamine + 2 ATP + 2 H2O <=> Cob(II)yrinate a,c diamide + 2 L-Glutamate + 2 ADP + 2 Orthophosphate (R05815, EC 6.3.5.11). Catalysed by cobyrinic acid a,c-diamide synthase: SporoP33_07695.

Reaction sequence 5 (genes listed for only part of it)
Step 1: L-Glutamate => L-Glutamyl-tRNA(Glu). Reaction R05578. No gene is listed for this step.
Step 2: L-Glutamyl-tRNA(Glu) => (S)-4-Amino-5-oxopentanoate. Reaction R04109 (SporoP33_01685), as in step 1 of reaction sequence 2.
Step 3: (S)-4-Amino-5-oxopentanoate => 5-Aminolevulinate. Reaction R02272 (SporoP33_01660, SporoP33_05255), as in step 2 of reaction sequence 2.
Step 4: 5-Aminolevulinate => Porphobilinogen. Reaction R00036 (SporoP33_01665), as in step 3 of reaction sequence 2.
Step 5: Porphobilinogen => Hydroxymethylbilane. Reaction R00084 (SporoP33_01675), as in step 4 of reaction sequence 2.
Step 6: Hydroxymethylbilane => Uroporphyrinogen III. Reaction R03165 (SporoP33_01670), as in step 5 of reaction sequence 2.
Step 7: Uroporphyrinogen III => Coproporphyrinogen III. Reaction R03197 (SporoP33_12725), as in step 6 of reaction sequence 2.
Step 8: Coproporphyrinogen III => Protoporphyrinogen IX. Coproporphyrinogen III + 2 S-Adenosyl-L-methionine <=> Protoporphyrinogen IX + 2 CO2 + 2 L-Methionine + 2 5'-Deoxyadenosine (R06895, EC 1.3.98.3). Catalysed by oxygen-independent coproporphyrinogen III oxidase: SporoP33_05025, SporoP33_15610.
Step 9: Protoporphyrinogen IX => Protoporphyrin. Protoporphyrinogen IX + 3 Oxygen <=> Protoporphyrin + 3 Hydrogen peroxide (R03222, EC 1.3.3.4). Catalysed by protoporphyrinogen/coproporphyrinogen III oxidase: SporoP33_12735.
Step 10: Protoporphyrin => Heme. Protoporphyrin + Fe2+ <=> Heme + 2 H+ (R00310, EC 4.98.1.1). Catalysed by protoporphyrin/coproporphyrin ferrochelatase: SporoP33_12730.

Reaction sequence 6 (genes listed for only part of it)
Step 1: Uroporphyrinogen III => Precorrin 2. Reaction R03194 (SporoP33_05435, SporoP33_07685), as in step 6 of reaction sequence 3.
Step 2: Precorrin 2 => Precorrin 3A. S-Adenosyl-L-methionine + Precorrin 2 <=> S-Adenosyl-L-homocysteine + Precorrin 3A + H+ (R03948, EC 2.1.1.130). Catalysed by precorrin-2/cobalt-factor-2 C20-methyltransferase: SporoP33_07710.
Step 3: Precorrin 3A => Precorrin 3B. Reaction R05217. No gene is listed for this step.
Step 4: Precorrin 3B => Precorrin 4. S-Adenosyl-L-methionine + Precorrin 3B <=> S-Adenosyl-L-homocysteine + Precorrin 4 (R05180, EC 2.1.1.131). Catalysed by precorrin-3B C17-methyltransferase / cobalt-factor III methyltransferase: SporoP33_04320.
Step 5: Precorrin 4 => Precorrin 5. S-Adenosyl-L-methionine + Precorrin 4 <=> S-Adenosyl-L-homocysteine + Precorrin 5 (R05181, EC 2.1.1.133). Catalysed by precorrin-4/cobalt-precorrin-4 C11-methyltransferase: SporoP33_07705.
Step 6: Precorrin 5 => Precorrin 6X. Reaction R05219. No gene is listed for this step.
Step 7: Precorrin 6X => Precorrin 6Y. Precorrin 6Y + NADP+ <=> Precorrin 6X + NADPH + H+ (R05150, EC 1.3.1.54). Catalysed by precorrin-6A/cobalt-precorrin-6A reductase: SporoP33_07730.
Step 8: Precorrin 6Y => Precorrin 8X. 2 S-Adenosyl-L-methionine + Precorrin 6Y <=> 2 S-Adenosyl-L-homocysteine + Precorrin 8X + CO2 (R05149, EC 2.1.1.132). Catalysed by precorrin-6B C5,15-methyltransferase / cobalt-precorrin-6B C5,C15-methyltransferase: SporoP33_07715.
Step 9: Precorrin 8X <=> Hydrogenobyrinate (R05177, EC 5.4.99.61). Catalysed by precorrin-8X/cobalt-precorrin-8 methylmutase: SporoP33_07725.
Step 10: Hydrogenobyrinate => Hydrogenobyrinate a,c diamide. Hydrogenobyrinate + 2 L-Glutamine + 2 ATP + 2 H2O <=> Hydrogenobyrinate a,c diamide + 2 Orthophosphate + 2 L-Glutamate + 2 ADP (R05224, EC 6.3.5.9). Catalysed by cobyrinic acid a,c-diamide synthase: SporoP33_07695.
Step 11: Hydrogenobyrinate a,c diamide => Cob(II)yrinate a,c diamide. Reaction R05227. No gene is listed for this step.

Further reactions
* Cob(I)yrinate a,c diamide => Adenosyl cobyrinate a,c diamide. Cob(I)yrinate a,c diamide + ATP <=> Adenosyl cobyrinate a,c diamide + Triphosphate (R05220, EC 2.5.1.17). Catalysed by cob(I)alamin adenosyltransferase: SporoP33_11320; cob(I)alamin adenosyltransferase: SporoP33_07675.
* Uroporphyrinogen I => Coproporphyrinogen I. Uroporphyrinogen I <=> Coproporphyrinogen I + 4 CO2 (R04972, EC 4.1.1.37). Catalysed by uroporphyrinogen decarboxylase: SporoP33_12725.
* Heme => Heme O. Heme + H2O + trans,trans-Farnesyl diphosphate <=> Heme O + Diphosphate (R07411, EC 2.5.1.141). Catalysed by heme o synthase: SporoP33_03165, SporoP33_13645.
* Heme O => Heme A. Heme O + H2O + 2 Acceptor <=> Heme A + 2 Reduced acceptor (R07412, EC 1.17.99.9). Catalysed by heme a synthase: SporoP33_13640.
* Cob(I)alamin => Cobamide coenzyme. ATP + Cob(I)alamin <=> Triphosphate + Cobamide coenzyme (R01492, EC 2.5.1.17). Catalysed by cob(I)alamin adenosyltransferase: SporoP33_11320; cob(I)alamin adenosyltransferase: SporoP33_07675.
* L-Threonine O-3-phosphate => D-1-Aminopropan-2-ol O-phosphate. L-Threonine O-3-phosphate <=> D-1-Aminopropan-2-ol O-phosphate + CO2 (R06530, EC 4.1.1.81). Catalysed by threonine-phosphate decarboxylase: SporoP33_11290.
* Cobinamide => Adenosyl cobinamide. ATP + Cobinamide <=> Triphosphate + Adenosyl cobinamide (R07268, EC 2.5.1.17). Catalysed by cob(I)alamin adenosyltransferase: SporoP33_11320; cob(I)alamin adenosyltransferase: SporoP33_07675.

Compounds on the reference map, across all species
L-Glutamate; Heme; Glycine; L-Threonine; Cobamide coenzyme; 5-Aminolevulinate; Bilirubin; Biliverdin; Cytochrome c; Cob(II)alamin; Siroheme; Cob(I)alamin; Porphobilinogen; Aquacob(III)alamin; Hydroxymethylbilane; Uroporphyrinogen III; Protoporphyrinogen IX; Hemoglobin; Chlorophyllide; Protoporphyrin; Precorrin 2; Uroporphyrin III; 4,5-Dioxopentanoate; Cyanocobalamin; Protochlorophyllide; L-Glutamyl-tRNA(Glu); Transferrin[Fe(II)]2; Dimethylbenzimidazole; Transferrin[Fe(III)]2; (R)-1-Aminopropan-2-ol; Coproporphyrinogen III; Aminoimidazole ribotide; Magnesium protoporphyrin; (S)-4-Amino-5-oxopentanoate; D-1-Aminopropan-2-ol O-phosphate; Magnesium protoporphyrin monomethyl ester; N1-(5-Phospho-alpha-D-ribosyl)-5,6-dimethylbenzimidazole; Chlorophyll a; Chlorophyll b; Uroporphyrinogen I; Uroporphyrin I; Coproporphyrinogen I; Coproporphyrin I; Coproporphyrin III; Precorrin 3A; Cobyrinate; Cobinamide; alpha-Ribazole; Coenzyme F430; Sirohydrochlorin; Apoferritin; Apotransferrin; Oxyhemoglobin; Myoglobin; Cytochrome a; Catalase; Peroxidase; (3Z)-Phycocyanobilin; Bilirubin beta-diglucuronide; L-Urobilinogen; I-Urobilinogen; D-Urobilinogen; L-Urobilin; Urobilin; D-Urobilin; Pheophytin a; Bacteriopheophytin; (3Z)-Phycoerythrobilin; (3Z)-Phytochromobilin; Precorrin 6Y; Precorrin 6X; Hydrogenobyrinate; Precorrin 3B; Precorrin 4; Precorrin 8X; Precorrin 5; Hydrogenobyrinate a,c diamide; Cob(II)yrinate a,c diamide; Cob(I)yrinate a,c diamide; Adenosyl cobyrinate a,c diamide; Adenosyl cobyrinate hexaamide; Adenosyl cobinamide; Adenosyl cobinamide phosphate; Adenosine-GDP-cobinamide; Bacteriochlorophyll a; Bacteriochlorophyll b; Cobalt-sirohydrochlorin; Cobalt-precorrin 4; Cobalt-precorrin 6; Cobalt-dihydro-precorrin 6; Cobalt-precorrin 8; 15,16-Dihydrobiliverdin; 13(1)-Hydroxy-magnesium-protoporphyrin IX 13-monomethyl ester; 13(1)-Oxo-magnesium-protoporphyrin IX 13-monomethyl ester; Divinylprotochlorophyllide; Divinyl chlorophyllide a; Divinylchlorophyll a; Zn-Bacteriochlorophyll a; L-Threonine O-3-phosphate; Fe2+; Fe3+; Heme A; Heme O; Cobalt-precorrin 5A; Cobalt-precorrin 5B; Cobalt-precorrin 7; 7(1)-Hydroxychlorophyllide a; Chlorophyllide b; Cobalt-factor III; Pheophorbide a; Red chlorophyll catabolite; Pyropheophorbide a; Primary fluorescent chlorophyll catabolite; 7(1)-Hydroxychlorophyll a; 3-Vinylbacteriochlorophyllide a; 3-Hydroxyethylbacteriochlorophyllide a; 3-Hydroxyethylchlorophyllide a; Bacteriochlorophyllide a; Bacteriochlorophyllide b; 8-Ethyl-12-methyl-3-vinylbacteriochlorophyllide d; Bacteriochlorophyllide d; Bacteriochlorophyllide c; Bacteriochlorophyll d; Bacteriochlorophyll c; Ferritin; 5-Oxo-delta-bilirubin; Geranylgeranyl bacteriochlorophyllide a; Fe-coproporphyrin III; 8,12-Diethyl-3-vinylbacteriochlorophyllide d; 12-Ethyl-8-propyl-3-vinylbacteriochlorophyllide d; 12-Ethyl-8-isobutyl-3-vinylbacteriochlorophyllide d; 8-Ethyl-12-methylbacteriochlorophyllide d; 8,12-Diethylbacteriochlorophyllide d; 12-Ethyl-8-propylbacteriochlorophyllide d; 12-Ethyl-8-isobutylbacteriochlorophyllide d; Geranylgeranyl bacteriochlorophyllide b; Nickel-sirohydrochlorin; Nickel-sirohydrochlorin a,c-diamide; 15,17(3)-Seco-F430-17(3)-acid; Bacteriochlorophyllide e; Biliverdin-IX-delta; Biliverdin-IX-beta; 5-Hydroxybenzimidazole; 12,18-Didecarboxysiroheme; Dihydro-heme d1; Heme d1; 5-Methoxybenzimidazole; 5-Methoxy-6-methylbenzimidazole

This pathway is Porphyrin metabolism - Sporosarcina sp. P33.
KEGG pathway spor00860
Class: Metabolism > Metabolism of cofactors and vitamins

Porphyrins are a group of chemical compounds with the backbone ring structure consisting of four linked pyrrole units. Metal complexes of porphyrins, as well as those of corrinoids with the one-carbon shorter ring structure, play important biological roles. They include iron-containing heme, magnesium-containing chlorophyll, nickel-containing coenzyme F430 and cobalt-containing cobamide (such as vitamin B12 coenzyme) as shown in this map.

Modules complete in this genome
* Cobalamin biosynthesis, cobyrinate a,c-diamide => cobalamin (M00122)
* Siroheme biosynthesis, glutamyl-tRNA => siroheme (M00846)
* Heme biosynthesis, bacteria, glutamyl-tRNA => coproporphyrin III => heme (M00926)

Related pathways
* Purine metabolism; Alanine, aspartate and glutamate metabolism; Glycine, serine and threonine metabolism; Riboflavin metabolism
